Organism: Polaribacter MED152, genome GCF_000152945.2 (Bacteroidota); 1 of 7 orthologous groups of one pathway present.

- DotG, Type IVB secretion/DNA transfer system protein DotG/IcmE, contains pentapeptide repeats (COG1357): MED152_RS00715 (WP_015479920.1, 189 aa)
Not found in this genome: DotC (COG6034), DotD (COG6035), DotE (COG6036), DotF (COG6037), DotH (COG6038), DotN (COG6039)

Pathway or system: Type IVB secretion/DNA transfer system.
